# Cellular respiration > tricarboxylic acid cycle > succinate dehydrogenase complex > components > component SDH6

Organism: Spirodela polyrhiza
Source: MapMan bin assignment (PLAZA 5.0)

Genes assigned to this bin (1):
- Spipo4G0079000

Identifier: 2.3.6.1.6
Parent bin: Cellular respiration > tricarboxylic acid cycle > succinate dehydrogenase complex > components
